D-alanine biosynthesis in Mizugakiibacter sediminis

Class: Amino-acid biosynthesis. Proteins placed by automatic annotation (unreviewed entries).

Sub-pathway: D-alanine from L-alanine
Step 1 of 1: alanine racemase (EC 5.1.1.1). Genes: MBSD_n1136 (A0A0K8QLN0)
  L-alanine = D-alanine [RHEA:20249]
